Organism: Dorea longicatena. Proteins placed by automatic annotation (unreviewed entries).

Member: thymidylate synthase (EC 2.1.1.45). Genes: thyA (DW265_05190, A0A414SYD3)
  dUMP + (6R)-5,10-methylene-5,6,7,8-tetrahydrofolate = 7,8-dihydrofolate + dTMP [RHEA:12104]

Pathway: dTTP biosynthesis (pyrimidine metabolism) in Dorea longicatena.
